Response to heavy metals

Organism: Cajanus cajan
Source: Plant Reactome R-CCA-9618278; GO: response to abiotic stimulus (GO:0009628)

Inferred computationally, by protein orthology, from the curated rice pathway; names of forms and residue numbers follow that pathway's proteins.

Part of: Responses to stimuli: abiotic stimuli and stresses
Sub-pathways:
- Arsenic uptake and detoxification
- Response to Aluminum stress

Participating genes (sub-pathways included) (23): C.cajan_02890, C.cajan_02947, C.cajan_04519, C.cajan_08907, C.cajan_09778, C.cajan_12515, C.cajan_13337, C.cajan_13501, C.cajan_14996, C.cajan_18390, C.cajan_18732, C.cajan_19159, C.cajan_21523, C.cajan_23766, C.cajan_31952, C.cajan_32268, C.cajan_32270, C.cajan_34022, C.cajan_35176, C.cajan_39981, C.cajan_40530, C.cajan_41350, C.cajan_47092